# Carotenoid biosynthesis - Magnetospirillum gryphiswaldense MSR-1
KEGG pathway mgry00906
Organism: Magnetospirillum gryphiswaldense MSR-1 (Prokaryotes > Bacteria > Alphaproteobacteria > Magnetospirillum)
Derived from the reference map by orthology, which does not show that the pathway is active here.
Class: Metabolism > Metabolism of terpenoids and polyketides

[Reactions]
- Geranylgeranyl diphosphate => Prephytoene diphosphate. 2 Geranylgeranyl diphosphate <=> Diphosphate + Prephytoene diphosphate (R02065, EC 2.5.1.32). Catalysed by 15-cis-phytoene synthase: MSR1_10420.
- Prephytoene diphosphate => 15-cis-Phytoene. Prephytoene diphosphate <=> Diphosphate + 15-cis-Phytoene (R04218, EC 2.5.1.32). Catalysed by 15-cis-phytoene synthase: MSR1_10420.
- Prephytoene diphosphate => 15-cis-Phytoene. Prephytoene diphosphate <=> all-trans-Phytoene + Diphosphate (R07270, EC 2.5.1.32). Catalysed by 15-cis-phytoene synthase: MSR1_10420.
